Organism: Salvia bowleyana
Source: MapMan bin assignment (PLAZA 5.0)

Genes assigned to this bin (2):
- SalBow1G4799
- SalBow7G1236

MapMan bin: Protein biosynthesis > ribosome biogenesis > rRNA biosynthesis > post-transcriptional rRNA modification > pseudouridylation > H/ACA small nucleolar ribonucleoprotein (snoRNP) rRNA pseudouridylation complex > non-core component Nhp2/Naf1
Identifier: 17.1.1.2.2.1.4
Parent bin: Protein biosynthesis > ribosome biogenesis > rRNA biosynthesis > post-transcriptional rRNA modification > pseudouridylation > H/ACA small nucleolar ribonucleoprotein (snoRNP) rRNA pseudouridylation complex
